Pathway: beta-Lactam resistance - Lactobacillus acetotolerans
KEGG pathway lae01501
Organism: Lactobacillus acetotolerans (Prokaryotes > Bacteria > Bacilli > Lactobacillus)
Derived from the reference map by orthology, which does not show that the pathway is active here.
Class: Human Diseases > Drug resistance: antimicrobial

## Interactions and regulation (reference wiring, genes placed by orthology)
  LBAT_1367 [penP] inhibits beta-Lactam antibiotics.
  beta-Lactam antibiotics inhibits LBAT_0881 [mrcA] and LBAT_0523 [pbp2A].

## Genes
  LBAT_1367: beta-lactamase [K17836; EC 3.5.2.6]
  LBAT_0881: penicillin binding protein 1A [K05366; EC 2.4.99.28, 3.4.16.4]
  LBAT_0523: penicillin-binding protein [K12555; EC 2.4.99.28, 3.4.16.4]
